Amino Acid Metabolism in Desulfovibrio bastinii DSM 16055
Subsystem of EMBL GEMs Desulfovibrio bastinii DSM 16055, a genome-scale metabolic model of Desulfovibrio bastinii DSM 16055. It holds 11 reactions and 9 genes.
The model file names no subsystems; reactions are grouped by the subsystem or pathway that their identifiers have in BiGG, VMH, KEGG or MetaCyc, so a group may be only a fragment of its pathway.

1. L-alanine dehydrogenase, EC 1.4.1.1
   L-Alanine + H2O + NAD+ => H+ + NADH + Ammonium + Pyruvate  (cytosol)
   Genes: WP_027178701.1

2. Citramalate synthase
   Acetyl-CoA + H2O + Pyruvate => CoA + H+ + Citramalate  (cytosol)
   Genes: WP_027179522.1

3. Citramalate dehydratase
   Citramalate <=> H2O + Citraconate  (cytosol)

4. 3-methylmalate hydratase, EC 4.2.1.35
   H2O + Citraconate <=> D-erythro-3-Methylmalate  (cytosol)

5. 3-methylmalate dehydrogenase, EC 1.1.1
   NAD+ + D-erythro-3-Methylmalate => H+ + NADH + 2-methyl-3-oxosuccinate  (cytosol)

6. 2-methyl-3-oxosuccinate decarboxylation, EC 4.1.1.3
   H+ + 2-methyl-3-oxosuccinate => 2-Oxobutanoate + CO2  (cytosol)
   Genes: none (spontaneous)

7. Phenylacetate-CoA ligase (hydroxyphenylacetate), EC 6.2.1.-
   ATP + CoA + 4-Hydroxyphenylacetate => AMP + Diphosphate + 4 Hydroxyphenylacetyl CoA C29H42N7O18P3S  (cytosol)
   Genes: WP_027178344.1 or WP_027178705.1 or WP_027180142.1 or WP_051294736.1

8. Phenylacetate-CoA ligase (indoleacetate)
   ATP + CoA + Indole 3 acetate => AMP + Diphosphate + S-2-(indol-3-yl)acetyl-CoA  (cytosol)
   Genes: WP_027178344.1 or WP_027178705.1 or WP_027180142.1 or WP_051294736.1

9. PUTA3, EC 1.2.1.88
   L-Glutamate 5-semialdehyde + H2O + NAD+ => L-Glutamate + 2 H+ + NADH  (cytosol)
   Genes: WP_027179221.1

10. Ornithine transacetylase, EC 2.3.1.35
   N2-Acetyl-L-ornithine + L-Glutamate <=> N-Acetyl-L-glutamate + Ornithine  (cytosol)
   Genes: WP_027178551.1 or WP_027178862.1

11. Phosphoserine:homoserine phosphotransferase
   L-Homoserine + O-Phospho-L-serine => O-Phospho-L-homoserine + L-Serine  (cytosol)